Organism: Yoonia vestfoldensis SKA53. Proteins placed by automatic annotation (unreviewed entries).

Member: phosphogluconate dehydratase (EC 4.2.1.12). Genes: edd (SKA53_05488, A3V6J1)
  6-phospho-D-gluconate = 2-dehydro-3-deoxy-6-phospho-D-gluconate + H2O [RHEA:17277]

Pathway: Entner-Doudoroff pathway (carbohydrate metabolism) in Yoonia vestfoldensis SKA53.
